DNA damage response > nonhomologous end-joining (NHEJ) repair > Ku70-Ku80 helicase complex > component KU80
Tripterygium wilfordii, MapMan bin assignment (PLAZA 5.0)

Identifier: 14.4.1.2
Parent bin: DNA damage response > nonhomologous end-joining (NHEJ) repair > Ku70-Ku80 helicase complex

Genes assigned to this bin (1):
- TWI23G0227
